Two-component system - Candidatus Phytoplasma fraxini
KEGG pathway pfra02020
Organism: Candidatus Phytoplasma fraxini (Prokaryotes > Bacteria > Mycoplasmatota > Phytoplasma)
The steps and any description are KEGG's general ones. This genome's genes are matched to them by orthology.
Only part of this genome's gene assignments is listed here.
Class: Environmental Information Processing > Signal transduction

## Genes
dnaA (AshY1_00010): chromosomal replication initiator protein [K02313]
mleP (AshY1_04050): malate:Na+ symporter [K11616]
mlep (AshY1_04650): malate:Na+ symporter [K11616]
